# Cell cycle organisation > mitosis and meiosis > meiotic recombination > meiotic crossover > FANCM-MHF DNA remodeling complex > DNA translocase component FANCM

Organism: Medicago truncatula
Source: MapMan bin assignment (PLAZA 5.0)

Genes assigned to this bin (1):
- Medtr1g103260

Identifier: 13.3.5.5.4.1
Parent bin: Cell cycle organisation > mitosis and meiosis > meiotic recombination > meiotic crossover > FANCM-MHF DNA remodeling complex
